Pathway: Phenylalanine metabolism - Chloroherpeton thalassium
KEGG pathway cts00360
Organism: Chloroherpeton thalassium (Prokaryotes > Bacteria > Chlorobiota > Chloroherpeton)
Derived from the reference map by orthology, which does not show that the pathway is active here.
Class: Metabolism > Amino acid metabolism

[Reactions]
- 4-Hydroxy-2-oxopentanoate => Acetaldehyde. Acetaldehyde + Pyruvate <=> 4-Hydroxy-2-oxopentanoate (R00750, EC 4.1.3.39). Catalysed by 4-hydroxy 2-oxovalerate aldolase: Ctha_2137.
- (3S)-3-Hydroxyadipyl-CoA => 3-Oxoadipyl-CoA. (3S)-3-Hydroxyadipyl-CoA + NAD+ <=> 3-Oxoadipyl-CoA + NADH + H+ (R06941, EC 1.1.1.157). Catalysed by 3-hydroxybutyryl-CoA dehydrogenase: Ctha_0088.
- Phenylpyruvate <=> L-Phenylalanine. L-Phenylalanine + 2-Oxoglutarate <=> Phenylpyruvate + L-Glutamate (R00694, EC 2.6.1.1, 2.6.1.9). Catalysed by aspartate aminotransferase: Ctha_1198; histidinol-phosphate aminotransferase: Ctha_0158.
